Pathway: Folate biosynthesis - Gordonia amicalis
KEGG pathway gami00790
Organism: Gordonia amicalis (Prokaryotes > Bacteria > Actinomycetota > Gordonia)
Genes are placed on KEGG's reference pathway by orthology. The organism may not use every step.
Class: Metabolism > Metabolism of cofactors and vitamins

## Tetrahydrofolate biosynthesis, GTP => THF (module M00126, complete in this genome)
Step 1: GTP => Formamidopyrimidine nucleoside triphosphate. GTP + H2O <=> Formamidopyrimidine nucleoside triphosphate (R00428, EC 3.5.4.16). Catalysed by GTP cyclohydrolase IA: folE (IHQ52_23150).
Step 2: Formamidopyrimidine nucleoside triphosphate => 2,5-Diaminopyrimidine nucleoside triphosphate. Formamidopyrimidine nucleoside triphosphate + H2O <=> 2,5-Diaminopyrimidine nucleoside triphosphate + Formate (R05046, EC 3.5.4.16). Catalysed by GTP cyclohydrolase IA: folE.
Step 3: 2,5-Diaminopyrimidine nucleoside triphosphate <=> 2,5-Diamino-6-(5'-triphosphoryl-3',4'-trihydroxy-2'-oxopentyl)-amino-4-oxopyrimidine (R05048, EC 3.5.4.16). Catalysed by GTP cyclohydrolase IA: folE.
Step 4: 2,5-Diamino-6-(5'-triphosphoryl-3',4'-trihydroxy-2'-oxopentyl)-amino-4-oxopyrimidine => 7,8-Dihydroneopterin 3'-triphosphate. 7,8-Dihydroneopterin 3'-triphosphate + H2O <=> 2,5-Diamino-6-(5'-triphosphoryl-3',4'-trihydroxy-2'-oxopentyl)-amino-4-oxopyrimidine (R04639, EC 3.5.4.16). Catalysed by GTP cyclohydrolase IA: folE.
Step 5: 7,8-Dihydroneopterin 3'-triphosphate => Dihydroneopterin phosphate. Reaction R04638. No gene is listed for this step.
Step 6: Dihydroneopterin phosphate => 7,8-Dihydroneopterin. Reaction R04621. No gene is listed for this step.
Alternative to steps 5-6: 7,8-Dihydroneopterin 3'-triphosphate => 7,8-Dihydroneopterin. 7,8-Dihydroneopterin 3'-triphosphate + 3 H2O <=> 7,8-Dihydroneopterin + 3 Orthophosphate (R04620, EC 3.1.3.1). Catalysed by alkaline phosphatase D: family.
Step 7: 7,8-Dihydroneopterin => 6-(Hydroxymethyl)-7,8-dihydropterin. 7,8-Dihydroneopterin <=> Glycolaldehyde + 6-(Hydroxymethyl)-7,8-dihydropterin (R03504, EC 4.1.2.25). Catalysed by 7,8-dihydroneopterin aldolase/epimerase/oxygenase: folB (IHQ52_23140).
Step 8: 6-(Hydroxymethyl)-7,8-dihydropterin => 6-Hydroxymethyl-7,8-dihydropterin diphosphate. ATP + 6-(Hydroxymethyl)-7,8-dihydropterin <=> AMP + 6-Hydroxymethyl-7,8-dihydropterin diphosphate (R03503, EC 2.7.6.3). Catalysed by 2-amino-4-hydroxy-6-hydroxymethyldihydropteridine diphosphokinase: folK (IHQ52_23135).
Step 9: From the product of step 7: 6-(Hydroxymethyl)-7,8-dihydropterin => Dihydropteroate. 6-(Hydroxymethyl)-7,8-dihydropterin + 4-Aminobenzoate <=> Dihydropteroate + H2O (R03066, EC 2.5.1.15). Catalysed by dihydropteroate synthase: folP (IHQ52_20025), folP (IHQ52_23145).
Step 10: From the product of step 8: 6-Hydroxymethyl-7,8-dihydropterin diphosphate => Dihydropteroate. 6-Hydroxymethyl-7,8-dihydropterin diphosphate + 4-Aminobenzoate <=> Diphosphate + Dihydropteroate (R03067, EC 2.5.1.15). Catalysed by dihydropteroate synthase: folP.
Step 11: Dihydropteroate => Dihydrofolate. ATP + Dihydropteroate + L-Glutamate <=> ADP + Orthophosphate + Dihydrofolate (R02237, EC 6.3.2.12, 6.3.2.17). Catalysed by dihydrofolate synthase / folylpolyglutamate synthase: IHQ52_17690.
Step 12: Dihydrofolate <=> Tetrahydrofolate. Tetrahydrofolate + NAD+ <=> Dihydrofolate + NADH + H+ (R00936, EC 1.5.1.3). Catalysed by dihydrofolate reductase: IHQ52_17010. Alternatively: Tetrahydrofolate + NADP+ <=> Dihydrofolate + NADPH + H+ (R00939, EC 1.5.1.3). Catalysed by dihydrofolate reductase: IHQ52_17010.

## Molybdenum cofactor biosynthesis, GTP => molybdenum cofactor (module M00880, partly present)
Step 1: GTP => (8S)-3',8-Cyclo-7,8-dihydroguanosine 5'-triphosphate. GTP + S-Adenosyl-L-methionine + Reduced acceptor <=> (8S)-3',8-Cyclo-7,8-dihydroguanosine 5'-triphosphate + 5'-Deoxyadenosine + L-Methionine + Acceptor (R09394, EC 4.1.99.22). Catalysed by GTP 3',8-cyclase: moaA (IHQ52_09060).
Step 2: (8S)-3',8-Cyclo-7,8-dihydroguanosine 5'-triphosphate => Precursor Z. (8S)-3',8-Cyclo-7,8-dihydroguanosine 5'-triphosphate + H2O <=> Precursor Z + Diphosphate (R11372, EC 4.6.1.17). Catalysed by cyclic pyranopterin monophosphate synthase: moaC (IHQ52_09035).
Step 3: Precursor Z => Molybdopterin. Precursor Z + 2 Thiocarboxy-[sulfur-carrier protein] <=> Molybdopterin + 2 Sulfur-carrier protein (R09395, EC 2.8.1.12). Catalysed by molybdopterin synthase catalytic subunit: IHQ52_09045.
Step 4: Molybdopterin => Adenylated molybdopterin. Reaction R09726. No gene is listed for this step.
Step 5: Adenylated molybdopterin => Molybdoenzyme molybdenum cofactor. Adenylated molybdopterin + Molybdate <=> Molybdoenzyme molybdenum cofactor + AMP + H2O (R09735, EC 2.10.1.1). Catalysed by molybdopterin molybdotransferase: IHQ52_05840, IHQ52_09960.

## Further reactions
GTP => 2,5-Diamino-6-(5-phospho-D-ribosylamino)pyrimidin-4(3H)-one. GTP + 4 H2O <=> Formate + 2,5-Diamino-6-(5-phospho-D-ribosylamino)pyrimidin-4(3H)-one + 2 Orthophosphate (R00425, EC 3.5.4.25). Catalysed by 3,4-dihydroxy 2-butanone 4-phosphate synthase / GTP cyclohydrolase II: IHQ52_04955, IHQ52_11175, IHQ52_16035.
7,8-Dihydroneopterin => 7,8-Dihydroxanthopterin. 7,8-Dihydroneopterin + Oxygen <=> 7,8-Dihydroxanthopterin + Formate + Glycolaldehyde (R11037, EC 1.13.11.81). Catalysed by 7,8-dihydroneopterin aldolase/epimerase/oxygenase: folB.
7,8-Dihydroneopterin <=> 7,8-Dihydromonapterin (R11073, EC 5.1.99.8). Catalysed by 7,8-dihydroneopterin aldolase/epimerase/oxygenase: folB.
Dihydrofolate <=> Folate. Dihydrofolate + NAD+ <=> Folate + NADH + H+ (R02235, EC 1.5.1.3). Catalysed by dihydrofolate reductase: IHQ52_17010.
Folate => Tetrahydrofolate. Tetrahydrofolate + 2 NAD+ <=> Folate + 2 NADH + 2 H+ (R00937, EC 1.5.1.3). Catalysed by dihydrofolate reductase: IHQ52_17010.
Tetrahydrofolate <=> THF-L-glutamate. ATP + Tetrahydrofolate + L-Glutamate <=> ADP + Orthophosphate + THF-L-glutamate (R00942, EC 6.3.2.17). Catalysed by dihydrofolate synthase / folylpolyglutamate synthase: IHQ52_17690.
Folate => Tetrahydrofolate. Tetrahydrofolate + 2 NADP+ <=> Folate + 2 NADPH + 2 H+ (R00940, EC 1.5.1.3). Catalysed by dihydrofolate reductase: IHQ52_17010.
Dihydrofolate <=> Folate. Dihydrofolate + NADP+ <=> Folate + NADPH + H+ (R02236, EC 1.5.1.3). Catalysed by dihydrofolate reductase: IHQ52_17010.
Tetrahydrobiopterin => 4a-Hydroxytetrahydrobiopterin. L-Phenylalanine + Tetrahydrobiopterin + Oxygen <=> L-Tyrosine + 4a-Hydroxytetrahydrobiopterin (R07211, EC 1.14.16.1). Catalysed by phenylalanine-4-hydroxylase: IHQ52_12965.
4a-Hydroxytetrahydrobiopterin => Dihydrobiopterin. 4a-Hydroxytetrahydrobiopterin <=> Dihydrobiopterin + H2O (R04734, EC 4.2.1.96). Catalysed by 4a-hydroxytetrahydrobiopterin dehydratase: IHQ52_02040.
7,8-Dihydrobiopterin => Tetrahydrobiopterin. Tetrahydrobiopterin + NADP+ <=> 7,8-Dihydrobiopterin + NADPH + H+ (R11765, EC 1.5.1.3). Catalysed by dihydrofolate reductase: IHQ52_17010.
Molybdoenzyme molybdenum cofactor => Guanylyl molybdenum cofactor. Molybdoenzyme molybdenum cofactor + GTP <=> Guanylyl molybdenum cofactor + Diphosphate (R11581, EC 2.7.7.77). Catalysed by molybdenum cofactor guanylyltransferase: IHQ52_17710.
Chorismate => 4-Amino-4-deoxychorismate. Chorismate + L-Glutamine <=> 4-Amino-4-deoxychorismate + L-Glutamate (R01716, EC 2.6.1.85). Catalysed by para-aminobenzoate synthetase component II: IHQ52_04045; para-aminobenzoate synthetase component I: IHQ52_10155; para-aminobenzoate synthetase: pabB (IHQ52_13395).
4-Amino-4-deoxychorismate => 4-Aminobenzoate. 4-Amino-4-deoxychorismate <=> 4-Aminobenzoate + Pyruvate (R05553, EC 4.1.3.38). Catalysed by 4-amino-4-deoxychorismate lyase: IHQ52_07060.
THF-polyglutamate <=> THF-polyglutamate. ATP + THF-polyglutamate(n) + L-Glutamate <=> ADP + Orthophosphate + THF-polyglutamate(n+1) (R04241, EC 6.3.2.17). Catalysed by dihydrofolate synthase / folylpolyglutamate synthase: IHQ52_17690.

## Other genes on the map
IHQ52_10955: alkaline phosphatase
[EC:3.1.3.1]
IHQ52_16995: alkaline phosphatase

## Modules complete in this genome
Tetrahydrofolate biosynthesis, GTP => THF (M00126)
